Protein translocation > nucleus > nucleocytoplasmic transport > nuclear pore complex (NPC) > outer ring > scaffold nucleoporin (NUP133)
Solanum lycopersicum, MapMan bin assignment (PLAZA 5.0)

Identifier: 23.5.1.1.1.3
Parent bin: Protein translocation > nucleus > nucleocytoplasmic transport > nuclear pore complex (NPC) > outer ring

Genes assigned to this bin (1):
- LOC101253396 (nuclear pore complex protein NUP133)
